One subsystem of Path2Models BMID000000140310, a genome-scale metabolic model of Herpetosiphon aurantiacus (strain ATCC 23779 / DSM 785): 19 reactions and 29 genes.
The model assigns no subsystems; reactions are grouped by the KEGG pathway of their KEGG reaction, so a group may be only a fragment of its pathway. Arrows are two-way because the pipeline did not curate directions.

1. D-fructose-1,6-bisphosphate D-glyceraldehyde-3-phosphate-lyase (glycerone-phosphate-forming), EC 4.1.2.13
   D-fructofuranose 1,6-bisphosphate(4-) <-> D-glyceraldehyde 3-phosphate + glycerone phosphate  (intracellular)
   Genes: Haur_2944 or MetaCyc_GHYA_2976_MONOMER
   KEGG R01068, R01070

2. D-glyceraldehyde-3-phosphate:NAD+ oxidoreductase (phosphorylating), EC 1.2.1.12, 1.2.1.13, 1.2.1.59
   H(+) + NADH(2-) + 3-phosphonato-D-glyceroyl phosphate(4-) <-> D-glyceraldehyde 3-phosphate + NAD(+) + phosphate  (intracellular)
   Genes: Haur_3331 or Haur_4700 or MetaCyc_GHYA_3368_MONOMER or MetaCyc_GHYA_4757_MONOMER
   KEGG R01061

3. D-glyceraldehyde-3-phosphate aldose-ketose-isomerase, EC 5.3.1.1
   glycerone phosphate <-> D-glyceraldehyde 3-phosphate  (intracellular)
   Genes: Haur_1923 or MetaCyc_GHYA_1952_MONOMER
   KEGG R01015

4. Sedoheptulose-7-phosphate:D-glyceraldehyde-3-phosphate glycolaldehyde transferase, EC 2.2.1.1
   sedoheptulose 7-phosphate(2-) + D-glyceraldehyde 3-phosphate <-> D-xylulose 5-phosphate(2-) + D-ribose 5-phosphate  (intracellular)
   Genes: Haur_0487 or MetaCyc_GHYA_493_MONOMER
   KEGG R01641

5. D-ribose-5-phosphate aldose-ketose-isomerase, EC 5.3.1.20, 5.3.1.6
   D-ribulose 5-phosphate(2-) <-> D-ribose 5-phosphate  (intracellular)
   Genes: Haur_0488 or MetaCyc_GHYA_494_MONOMER
   KEGG R01056

6. D-Ribulose-5-phosphate 3-epimerase, EC 5.1.3.1
   D-xylulose 5-phosphate(2-) <-> D-ribulose 5-phosphate(2-)  (intracellular)
   Genes: Haur_2292 or MetaCyc_GHYA_2320_MONOMER
   KEGG R01529

7. D-Fructose 6-phosphate:D-glyceraldehyde-3-phosphate glycolaldehyde transferase, EC 2.2.1.1
   D-xylulose 5-phosphate(2-) + D-erythrose 4-phosphate(2-) <-> D-glyceraldehyde 3-phosphate + beta-D-fructofuranose 6-phosphate(2-)  (intracellular)
   Genes: Haur_0487 or MetaCyc_GHYA_493_MONOMER
   KEGG R01067, R01830

8. D-glyceraldehyde-3-phosphate:NADP+ oxidoreductase (phosphorylating), EC 1.2.1.13, 1.2.1.59
   H(+) + 3-phosphonato-D-glyceroyl phosphate(4-) + NADPH <-> NADP(+) + D-glyceraldehyde 3-phosphate + phosphate  (intracellular)
   Genes: Haur_3331 or Haur_4700
   KEGG R01063

9. (S)-malate:NADP+ oxidoreductase, EC 1.1.1.299, 1.1.1.82
   H(+) + oxaloacetate + NADPH <-> NADP(+) + (S)-malate  (intracellular)
   Genes: Haur_4206
   KEGG R00343

10. (S)-malate:NAD+ oxidoreductase, EC 1.1.1.299, 1.1.1.37, 1.1.1.38
   H(+) + NADH(2-) + oxaloacetate <-> NAD(+) + (S)-malate  (intracellular)
   Genes: Haur_4206 or MetaCyc_GHYA_1222_MONOMER or MetaCyc_GHYA_4253_MONOMER
   KEGG R00342

11. (S)-Malate:NADP+ oxidoreductase(oxaloacetate-decarboxylating), EC 1.1.1.38, 1.1.1.39, 1.1.1.40, 4.1.1.3
   CO(2) + pyruvate + NADPH <-> NADP(+) + (S)-malate  (intracellular)
   KEGG R00216

12. (S)-malate:NAD+ oxidoreductase (decarboxylating), EC 1.1.1.38, 1.1.1.39, 1.1.1.40, 4.1.1.3
   NAD(+) + (S)-malate <-> NADH(2-) + CO(2) + pyruvate  (intracellular)
   KEGG R00214

13. ATP:oxaloacetate carboxy-lyase (transphosphorylating;phosphoenolpyruvate-forming), EC 4.1.1.49
   CO(2) + ADP + phosphoenolpyruvate <-> ATP + oxaloacetate  (intracellular)
   Genes: Haur_4076 or Haur_0429 or Haur_0808 or Haur_4237 or MetaCyc_GHYA_4119_MONOMER
   KEGG R00341

14. L-Aspartate:2-oxoglutarate aminotransferase, EC 2.6.1.1
   oxaloacetate + L-glutamate <-> 2-oxoglutarate + L-aspartate(1-)  (intracellular)
   Genes: Haur_3670
   KEGG R00355

15. L-Alanine:2-oxoglutarate aminotransferase, EC 2.6.1.2
   pyruvate + L-glutamate <-> 2-oxoglutarate + L-alanine zwitterion  (intracellular)
   Genes: Haur_3670
   KEGG R00258

16. phosphate:oxaloacetate carboxy-lyase (adding phosphate;phosphoenolpyruvate-forming), EC 4.1.1.31
   H(+) + oxaloacetate + phosphate <-> CO(2) + H2O + phosphoenolpyruvate  (intracellular)
   Genes: Haur_0808 or Haur_4237 or Haur_0429 or Haur_4076
   KEGG R00345

17. D-Fructose-1,6-bisphosphate 1-phosphohydrolase, EC 3.1.3.11
   H2O + D-fructofuranose 1,6-bisphosphate(4-) <-> beta-D-fructofuranose 6-phosphate(2-) + phosphate  (intracellular)
   Genes: Haur_3378 or Haur_4102 or Haur_4499 or MetaCyc_GHYA_3415_MONOMER
   KEGG R00762, R04780

18. Sedoheptulose 1,7-bisphosphate D-glyceraldehyde-3-phosphate-lyase, EC 4.1.2.-, 4.1.2.13
   D-erythrose 4-phosphate(2-) + glycerone phosphate <-> sedoheptulose 1,7-bisphosphate(4-)  (intracellular)
   Genes: Haur_2944
   KEGG R01829

19. ATP:3-phospho-D-glycerate 1-phosphotransferase, EC 2.7.2.3
   3-phosphonato-D-glyceroyl phosphate(4-) + ADP <-> 3-phospho-D-glycerate + ATP  (intracellular)
   Genes: Haur_4845 or MetaCyc_GHYA_4905_MONOMER
   KEGG R01512

Genes: Haur_2944, MetaCyc_GHYA_2976_MONOMER, Haur_3331, Haur_4700, MetaCyc_GHYA_3368_MONOMER, MetaCyc_GHYA_4757_MONOMER, Haur_1923, MetaCyc_GHYA_1952_MONOMER, Haur_3378, Haur_4102, Haur_4499, MetaCyc_GHYA_3415_MONOMER, Haur_4845, MetaCyc_GHYA_4905_MONOMER, Haur_4076, Haur_0429, Haur_0808, Haur_4237, MetaCyc_GHYA_4119_MONOMER, Haur_4206, MetaCyc_GHYA_1222_MONOMER, MetaCyc_GHYA_4253_MONOMER, Haur_0487, MetaCyc_GHYA_493_MONOMER, Haur_0488, MetaCyc_GHYA_494_MONOMER, Haur_2292, MetaCyc_GHYA_2320_MONOMER, Haur_3670

Subsystem: Carbon fixation in photosynthetic organisms